Lipid metabolism > lipid A biosynthesis > UDP-N-acetylglucosamine O-acyltransferase (LpxA)
Schrenkiella parvula, MapMan bin assignment (PLAZA 5.0)

Identifier: 5.6.1
Parent bin: Lipid metabolism > lipid A biosynthesis

Genes assigned to this bin (1):
- Sp7g27400
